LPS core biosynthesis in Roseovarius lutimaris

Class: Bacterial outer membrane biogenesis. Proteins placed by automatic annotation (unreviewed entries).

Member: lipid IVA 3-deoxy-D-manno-octulosonic acid transferase (EC 2.4.99.12). Genes: SAMN04487859_10148 (A0A1I4YB35), SAMN04487859_11796 (A0A1I5EWC8)
  lipid IVA (E. coli) + CMP-3-deoxy-beta-D-manno-octulosonate = alpha-Kdo-(2->6)-lipid IVA (E. coli) + CMP + H(+) [RHEA:28066]
